Protoporphyrin-IX biosynthesis in Georgenia soli

Class: Porphyrin-containing compound metabolism. Proteins placed by automatic annotation (unreviewed entries).

Sub-pathway: 5-aminolevulinate from L-glutamyl-tRNA(Glu)
Step 1 of 2: glutamyl-tRNA reductase (EC 1.2.1.70). Genes: hemA (ATJ97_2554, A0A2A9EM39)
  (S)-4-amino-5-oxopentanoate + tRNA(Glu) + NADP(+) = L-glutamyl-tRNA(Glu) + NADPH + H(+) [RHEA:12344]
Step 2 of 2: glutamate-1-semialdehyde 2,1-aminomutase (EC 5.4.3.8). Genes: hemL (ATJ97_2548, A0A2A9EM84)
  (S)-4-amino-5-oxopentanoate = 5-aminolevulinate [RHEA:14265]

Sub-pathway: coproporphyrinogen-III from 5-aminolevulinate
Step 1 of 4: porphobilinogen synthase (EC 4.2.1.24). Genes: ATJ97_2549 (A0A2A9EP85)
  2 5-aminolevulinate = porphobilinogen + 2 H2O + H(+) [RHEA:24064]
Step 3 of 4: uroporphyrinogen-III synthase (EC 4.2.1.75). Genes: ATJ97_2550 (A0A2A9EP68)
  hydroxymethylbilane = uroporphyrinogen III + H2O [RHEA:18965]
Step 4 of 4: uroporphyrinogen decarboxylase (EC 4.1.1.37). Genes: hemE (ATJ97_2553, A0A2A9EMK6)
  uroporphyrinogen III + 4 H(+) = coproporphyrinogen III + 4 CO2 [RHEA:19865]
